Malonyl-CoA biosynthesis in Costertonia aggregata

Class: Lipid metabolism. Proteins placed by automatic annotation (unreviewed entries).

Sub-pathway: malonyl-CoA from acetyl-CoA
Step 1 of 1: biotin carboxylase (EC 6.3.4.14). Genes: accC (HYG79_08755, A0A7H9APS4)
  N(6)-biotinyl-L-lysyl-[protein] + hydrogencarbonate + ATP = N(6)-carboxybiotinyl-L-lysyl-[protein] + ADP + phosphate + H(+) [RHEA:13501]
Step 1 of 1: acetyl-CoA carboxytransferase (EC 2.1.3.15). Genes: accA (HYG79_01905, A0A7H9AL15), accD (HYG79_03020, A0A7H9ALR6)
  N(6)-carboxybiotinyl-L-lysyl-[protein] + acetyl-CoA = N(6)-biotinyl-L-lysyl-[protein] + malonyl-CoA [RHEA:54728]
